Organism: Candidatus Bartonella washoeensis Sb944nv. Proteins placed by automatic annotation (unreviewed entries).

Sub-pathway: D-ribose 5-phosphate from D-ribulose 5-phosphate (non-oxidative stage)
Step 1 of 1: ribose-5-phosphate isomerase (EC 5.3.1.6). Genes: rpiA (MCQ_00426, J0Z2N6)
  aldehydo-D-ribose 5-phosphate = D-ribulose 5-phosphate [RHEA:14657]

Sub-pathway: D-glyceraldehyde 3-phosphate and beta-D-fructose 6-phosphate from D-ribose 5-phosphate and D-xylulose 5-phosphate (non-oxidative stage)
Step 2 of 3: transaldolase (EC 2.2.1.2). Genes: tal (MCQ_00639, J0Q3V8)
  D-sedoheptulose 7-phosphate + D-glyceraldehyde 3-phosphate = D-erythrose 4-phosphate + beta-D-fructose 6-phosphate [RHEA:17053]

Sub-pathway: D-ribulose 5-phosphate from D-glucose 6-phosphate (oxidative stage)
Step 1 of 3: glucose-6-phosphate dehydrogenase (NADP(+)) (EC 1.1.1.49); glucose-6-phosphate dehydrogenase [NAD(P)(+)] (EC 1.1.1.363). Genes: zwf (MCQ_00166, J0Z228)
  D-glucose 6-phosphate + NADP(+) = 6-phospho-D-glucono-1,5-lactone + NADPH + H(+) [RHEA:15841]
Step 2 of 3: 6-phosphogluconolactonase (EC 3.1.1.31). Genes: pgl (MCQ_00167, J0QF77)
  6-phospho-D-glucono-1,5-lactone + H2O = 6-phospho-D-gluconate + H(+) [RHEA:12556]

Pathway: pentose phosphate pathway (carbohydrate degradation) in Candidatus Bartonella washoeensis Sb944nv.
